# Protein biosynthesis > translation initiation > Pre-Initiation Complex (PIC) module > eIF2 Met-tRNA binding factor activity > eIF2-GDP recycling complex (eIF2B) > component eIF2B-beta

Organism: Lotus japonicus
Source: MapMan bin assignment (PLAZA 5.0)

Genes assigned to this bin (1):
- Lj3g0013265

Identifier: 17.4.1.2.3.2
Parent bin: Protein biosynthesis > translation initiation > Pre-Initiation Complex (PIC) module > eIF2 Met-tRNA binding factor activity > eIF2-GDP recycling complex (eIF2B)
